Glycerophospholipid metabolism in Marinomonas alcarazii

Class: Membrane lipid metabolism. Proteins placed by automatic annotation (unreviewed entries).

Member: glycerol-3-phosphate dehydrogenase [NAD(P)(+)] (EC 1.1.1.94); glycerol-3-phosphate dehydrogenase (NAD(+)) (EC 1.1.1.8). Genes: gpsA (DFP75_101779, A0A318V9V9)
  sn-glycerol 3-phosphate + NAD(+) = dihydroxyacetone phosphate + NADH + H(+) [RHEA:11092]
  sn-glycerol 3-phosphate + NADP(+) = dihydroxyacetone phosphate + NADPH + H(+) [RHEA:11096]
